Organism: Kribbella antibiotica. Proteins placed by automatic annotation (unreviewed entries).

Member: tRNA (guanine(46)-N(7))-methyltransferase (EC 2.1.1.33). Genes: trmB (E1263_28525, A0A4R4Z7E6)
  guanosine(46) in tRNA + S-adenosyl-L-methionine = N(7)-methylguanosine(46) in tRNA + S-adenosyl-L-homocysteine [RHEA:42708]

Pathway: N(7)-methylguanine-tRNA biosynthesis (trna modification) in Kribbella antibiotica.
